1-deoxy-D-xylulose 5-phosphate biosynthesis in Actinocorallia herbida

Class: Metabolic intermediate biosynthesis. Proteins placed by automatic annotation (unreviewed entries).

Sub-pathway: 1-deoxy-D-xylulose 5-phosphate from D-glyceraldehyde 3-phosphate and pyruvate
Step 1 of 1: 1-deoxy-D-xylulose-5-phosphate synthase (EC 2.2.1.7). Genes: dxs (EDD29_6907, A0A3N1D6R8)
  D-glyceraldehyde 3-phosphate + pyruvate + H(+) = 1-deoxy-D-xylulose 5-phosphate + CO2 [RHEA:12605]
